Organism: Kineococcus rhizosphaerae. Proteins placed by automatic annotation (unreviewed entries).

Member: assimilatory sulfite reductase (ferredoxin) (EC 1.8.7.1). Genes: CLV37_112114 (A0A2T0QZ80)
  hydrogen sulfide + 6 oxidized [2Fe-2S]-[ferredoxin] + 3 H2O = sulfite + 6 reduced [2Fe-2S]-[ferredoxin] + 7 H(+) [RHEA:23132]

Pathway: nitrate reduction (assimilation) (nitrogen metabolism) in Kineococcus rhizosphaerae.
